Organism: Nostoc minutum NIES-26. Proteins placed by automatic annotation (unreviewed entries).

Sub-pathway: protein N(6)-(lipoyl)lysine from octanoyl-[acyl-carrier-protein]
Step 1 of 2: lipoyl(octanoyl) transferase (EC 2.3.1.181). Genes: lipB (A6770_29075, A0A367QI82)
  octanoyl-[ACP] + L-lysyl-[protein] = N(6)-octanoyl-L-lysyl-[protein] + holo-[ACP] + H(+) [RHEA:17665]
Step 2 of 2: lipoyl synthase (EC 2.8.1.8). Genes: lipA (A6770_20820, A0A367R3E2), lipA (A6770_37615, A0A367RY17)
  [[Fe-S] cluster scaffold protein carrying a second [4Fe-4S](2+) cluster] + N(6)-octanoyl-L-lysyl-[protein] + 2 oxidized [2Fe-2S]-[ferredoxin] + 2 S-adenosyl-L-methionine + 4 H(+) = [[Fe-S] cluster scaffold protein] + N(6)-[(R)-dihydrolipoyl]-L-lysyl-[protein] + 4 Fe(3+) + 2 hydrogen sulfide + 2 5'-deoxyadenosine + 2 L-methionine + 2 reduced [2Fe-2S]-[ferredoxin] [RHEA:16585]

Pathway: protein lipoylation via endogenous pathway (protein modification) in Nostoc minutum NIES-26.
